Nephrotoxcicity adverse outcome pathway
Organism: Canis familiaris. WikiPathways WP5229.
This pathway was inferred from Homo sapiens pathway WP5229.gpml (WP5229_r134519) with a 100.0% conversion rate.
Classified as: disease pathway; kidney tubule cell; chronic kidney disease; acute kidney tubular necrosis

Adverse outcome pathway showing the events of nephrotoxicity leading to tubular cell injury and death.

How the pathway is wired:
- (SLC22A2, SLC31A1) leads to KE1968: Increase, mitochondrial dysfunction
- (SLC22A2, SLC31A1) leads to KE1815: Activation of ER stress
- (SLC22A2, SLC31A1) leads to KE1848: Toll Like Receptor (TLR) dysregulation
- (SLC22A2, SLC31A1) leads to KE1194: Increase, DNA damage
- (SLC22A2, SLC31A1) leads to KE1262: Apoptosis
- KE1968: Increase, mitochondrial dysfunction -- [Electron transport chain: OXPHOS system in mitochondria]
- KE1968: Increase, mitochondrial dysfunction leads to KE1262: Apoptosis
- KE1968: Increase, mitochondrial dysfunction <-> KE1115: Increased, Reactive oygen species
- KE1262: Apoptosis -- [Apoptosis modulation and signaling]
- KE1262: Apoptosis leads to KE55: Cell injury/death
- KE55: Cell injury/death -- [Apoptosis modulation and signaling]
- KE55: Cell injury/death -- [RIPK1-mediated regulated necrosis]
- KE55: Cell injury/death -- [Autophagy]
- KE55: Cell injury/death -- [Ferroptosis]
- KE55: Cell injury/death leads to KE814: Occurence, kidney toxicity
- KE1115: Increased, Reactive oygen species leads to KE1496: Increased, secretion of proinflammatory mediators
- KE1115: Increased, Reactive oygen species -- [Oxidative damage response]
- KE1115: Increased, Reactive oygen species -- [Oxidative stress response]
- KE1496: Increased, secretion of proinflammatory mediators -- [Overview of proinflammatory and profibrotic mediators]
- KE1496: Increased, secretion of proinflammatory mediators leads to KE1633: Increase in inflammation
- KE1633: Increase in inflammation -- [Cytokines and inflammatory response]
- KE1633: Increase in inflammation -- [Inflammatory response pathway]
- KE1633: Increase in inflammation leads to KE55: Cell injury/death
- KE1815: Activation of ER stress -- [Unfolded protein response]
- [Unfolded protein response] leads to KE1262: Apoptosis
- KE1848: Toll Like Receptor (TLR) dysregulation -- [Toll-like receptor signaling pathway]
- KE1848: Toll Like Receptor (TLR) dysregulation -- [TLR4 signaling and tolerance]
- KE1848: Toll Like Receptor (TLR) dysregulation leads to KE1496: Increased, secretion of proinflammatory mediators
- KE1194: Increase, DNA damage -- [DNA repair pathways, full network]
- KE1194: Increase, DNA damage -- [DNA damage response]
- KE1194: Increase, DNA damage leads to KE1923: Altered gene expression, P53 dependent apoptosis pathway
- KE1923: Altered gene expression, P53 dependent apoptosis pathway -- [p53 transcriptional gene network]
- KE1923: Altered gene expression, P53 dependent apoptosis pathway leads to KE1115: Increased, Reactive oygen species

Members (2): SLC22A2, SLC31A1

Linked pathways: Inflammatory response pathway; DNA damage response; p53 transcriptional gene network; Cytokines and inflammatory response; Ferroptosis; Autophagy; RIPK1-mediated regulated necrosis; Apoptosis modulation and signaling; TLR4 signaling and tolerance; Oxidative stress response; Overview of proinflammatory and profibrotic mediators; DNA repair pathways, full network; Electron transport chain: OXPHOS system in mitochondria; Toll-like receptor signaling pathway; Unfolded protein response; Oxidative damage response
References:
- Perazella MA et al. (2022) Drug-Induced Acute Kidney Injury. Clin J Am Soc Nephrol. PMID 35273009
- Manohar S et al. (2018) Cisplatin nephrotoxicity: a review of the literature. J Nephrol. PMID 28382507